Glycosphingolipid catabolism

Organism: Schizosaccharomyces pombe
Source: Reactome R-SPO-9840310; GO: glycosphingolipid catabolic process (GO:0046479)

Inferred computationally, by protein orthology, from the curated human pathway; names of forms and residue numbers follow that pathway's proteins.

Evidence (PubMed): 19836391, 32272755, 29802621, 29747811, 27157270

Parent pathway: Glycosphingolipid metabolism

Steps, following the curated links (steps without a link are placed after those that make their inputs):

Step 1: M6PR transports activated ARSA to the lysosome
Inputs: active ARSA:Ca2+ [endoplasmic reticulum lumen]
Outputs: active ARSA:Ca2+ [lysosomal lumen]
Catalyst: M6PR (SPBC530.09c) [transport vesicle], cargo receptor activity
Where:
  active ARSA:Ca2+ = complex of Ca2+, OxA-ARSA(19-444) (SPBPB10D8.02c), ARSA(448-507) (SPBPB10D8.02c)
  OxA-ARSA(19-444) (SPBPB10D8.02c): with L-3-oxoalanine (Ser) at 69
Evidence (PubMed): 1352293, 2960521
Leads to: step 2

Step 2: ARSA removes sulfate from SM3
Inputs: H2O + SM3
Outputs: LacCer + SO4(2-)
Compartment: lysosomal lumen
Catalyst: active ARSA:Ca2+, cerebroside-sulfatase activity (EC 3.1.6.8)
Where:
  SM3 = beta-D-3-sulfogalactosyl-(1->4)-beta-D-glucosyl-(1<->1')-ceramide(1-)
  LacCer = beta-D-galactosyl-(1->4)-beta-D-glucosyl-(1<->1)-N-acylsphingoid
  SO4(2-) = sulfate
Evidence (PubMed): 5164093, 11350180

Step 3: ENPP7 hydrolyzes sphingomyelin
Inputs: H2O [cytosol] + SPHM d18:1 [plasma membrane]
Outputs: ChoP [plasma membrane] + H+ [cytosol] + ceramide [plasma membrane]
Catalyst: ENPP7 (SPBC725.05c) [plasma membrane], sphingomyelin phosphodiesterase activity (EC 3.1.4.12)
Where:
  SPHM d18:1 = sphingomyelin d18:1
  ChoP = choline phosphate(1-)
  ceramide = N-acylsphingoid
Evidence (PubMed): 15458386, 12885774

Step 4: SMPD1 hydrolyzes SPHM
Inputs: SPHM d18:1 + H2O
Outputs: Ceramide + H+ + ChoP
Compartment: lysosomal lumen
Catalyst: ppn1, sphingomyelin phosphodiesterase activity (EC 3.1.4.12)
Where:
  Ceramide = N-acylsphingoid
Evidence (PubMed): 1740330, 19405096, 1840600, 1718266

Step 5: SMPD2 and 3 hydrolyze sphingomyelin (plasma membrane)
Inputs: SPHM d18:1 [plasma membrane] + H2O [cytosol]
Outputs: ChoP [plasma membrane] + H+ [cytosol] + ceramide [plasma membrane]
Catalyst: SMPD2,3:Mg2+ [plasma membrane], sphingomyelin phosphodiesterase activity (EC 3.1.4.12)
Where:
  SMPD2,3:Mg2+ = complex of SMPD2 (css1), Mg2+
Evidence (PubMed): 12566438, 10823942, 9520418

Genes (5): SPBC530.09c, SPBC725.05c, SPBPB10D8.02c, css1, ppn1